Tyrosine metabolism - Faecalibacter bovis
KEGG pathway fbo00350
Organism: Faecalibacter bovis (Prokaryotes > Bacteria > Bacteroidota > Faecalibacter)
Genes are placed on KEGG's reference pathway by orthology. The organism may not use every step.
Class: Metabolism > Amino acid metabolism

[Reactions]
  L-Tyrosine <=> 3-(4-Hydroxyphenyl)pyruvate. L-Tyrosine + 2-Oxoglutarate <=> 3-(4-Hydroxyphenyl)pyruvate + L-Glutamate (R00734, EC 2.6.1.1, 2.6.1.9). Catalysed by aspartate aminotransferase: J9309_03030, J9309_10000; histidinol-phosphate aminotransferase: hisC (J9309_03585).
  3-(4-Hydroxyphenyl)pyruvate => Homogentisate. 3-(4-Hydroxyphenyl)pyruvate + Oxygen <=> Homogentisate + CO2 (R02521, EC 1.13.11.27). Catalysed by 4-hydroxyphenylpyruvate dioxygenase: hppD (J9309_10935).
  Homogentisate => 4-Maleylacetoacetate. Homogentisate + Oxygen <=> 4-Maleylacetoacetate (R02519, EC 1.13.11.5). Catalysed by homogentisate 1,2-dioxygenase: J9309_10930.
  Succinate semialdehyde => Succinate. Succinate semialdehyde + NAD+ + H2O <=> Succinate + NADH + H+ (R00713, EC 1.2.1.16). Catalysed by succinate-semialdehyde dehydrogenase / glutarate-semialdehyde dehydrogenase: J9309_00515.
  Succinate semialdehyde => Succinate. Succinate semialdehyde + NADP+ + H2O <=> Succinate + NADPH + H+ (R00714, EC 1.2.1.16, 1.2.1.79). Catalysed by succinate-semialdehyde dehydrogenase / glutarate-semialdehyde dehydrogenase: J9309_00515.
